Organism: Auraticoccus cholistanensis. Proteins placed by automatic annotation (unreviewed entries).

Other members. Genes: GC722_00680 (A0A6A9UNW3), GC722_06400 (A0A6A9UVF3)

Pathway: phospholipid metabolism (lipid metabolism) in Auraticoccus cholistanensis.
